A KEGG organism pathway
Organism: Segniliparus rotundus (Prokaryotes > Bacteria > Actinomycetota > Segniliparus)
Derived from the reference map by orthology, which does not show that the pathway is active here.

## Reaction sequence 1 (genes listed for only part of it)
1) Sulfur-carrier protein => Adenylyl-[sulfur-carrier protein]. Reaction R07459. No gene is listed for this step.
2) Adenylyl-[sulfur-carrier protein] => Thiocarboxy-[sulfur-carrier protein]. Reaction R07461. No gene is listed for this step.
3) New starting compound: Glycine => Iminoglycine. Glycine + Oxygen <=> Iminoglycine + Hydrogen peroxide (R07463, EC 1.4.3.19). Catalysed by glycine oxidase: Srot_1235.
4) 1-Deoxy-D-xylulose 5-phosphate + Iminoglycine + Thiocarboxy-[sulfur-carrier protein] => 2-[(2R,5Z)-2-Carboxy-4-methylthiazol-5(2H)-ylidene]ethyl phosphate. 1-Deoxy-D-xylulose 5-phosphate + Iminoglycine + Thiocarboxy-[sulfur-carrier protein] <=> 2-[(2R,5Z)-2-Carboxy-4-methylthiazol-5(2H)-ylidene]ethyl phosphate + Sulfur-carrier protein + 2 H2O (R10247, EC 2.8.1.10). Catalysed by thiazole synthase: Srot_1237.
5) 2-[(2R,5Z)-2-Carboxy-4-methylthiazol-5(2H)-ylidene]ethyl phosphate => 2-(2-Carboxy-4-methylthiazol-5-yl)ethyl phosphate. Reaction R09977. No gene is listed for this step.
6) New starting compound: Aminoimidazole ribotide => 4-Amino-2-methyl-5-(phosphooxymethyl)pyrimidine. Aminoimidazole ribotide + S-Adenosyl-L-methionine <=> 4-Amino-2-methyl-5-(phosphooxymethyl)pyrimidine + 5'-Deoxyadenosine + L-Methionine + Formate + CO (R03472, EC 4.1.99.17). Catalysed by phosphomethylpyrimidine synthase: Srot_1250.
7) 4-Amino-2-methyl-5-(phosphooxymethyl)pyrimidine => 4-Amino-5-hydroxymethyl-2-methylpyrimidine diphosphate. ATP + 4-Amino-2-methyl-5-(phosphooxymethyl)pyrimidine <=> ADP + 4-Amino-5-hydroxymethyl-2-methylpyrimidine diphosphate (R04509, EC 2.7.4.7). Catalysed by hydroxymethylpyrimidine/phosphomethylpyrimidine kinase: Srot_1243.
8) 4-Amino-5-hydroxymethyl-2-methylpyrimidine diphosphate + 2-(2-Carboxy-4-methylthiazol-5-yl)ethyl phosphate => Thiamin monophosphate. 4-Amino-5-hydroxymethyl-2-methylpyrimidine diphosphate + 2-(2-Carboxy-4-methylthiazol-5-yl)ethyl phosphate <=> Thiamin monophosphate + Diphosphate + CO2 (R10712, EC 2.5.1.3). Catalysed by thiamine-phosphate pyrophosphorylase: Srot_1234.
9) Thiamin monophosphate => Thiamin diphosphate. ATP + Thiamin monophosphate <=> ADP + Thiamin diphosphate (R00617, EC 2.7.4.16). Catalysed by thiamine-monophosphate kinase: Srot_0992.

## Reaction sequence 2 (genes listed for only part of it)
1) 5-(2-Hydroxyethyl)-4-methylthiazole => 4-Methyl-5-(2-phosphooxyethyl)thiazole. Reaction R04448. No gene is listed for this step.
2) New starting compound: 4-Amino-5-hydroxymethyl-2-methylpyrimidine => 4-Amino-2-methyl-5-(phosphooxymethyl)pyrimidine. ATP + 4-Amino-5-hydroxymethyl-2-methylpyrimidine <=> ADP + 4-Amino-2-methyl-5-(phosphooxymethyl)pyrimidine (R03471, EC 2.7.1.49). Catalysed by hydroxymethylpyrimidine/phosphomethylpyrimidine kinase: Srot_1243.
3) 4-Amino-2-methyl-5-(phosphooxymethyl)pyrimidine => 4-Amino-5-hydroxymethyl-2-methylpyrimidine diphosphate. Reaction R04509 (Srot_1243), as in step 7 of reaction sequence 1.
4) 4-Amino-5-hydroxymethyl-2-methylpyrimidine diphosphate + 4-Methyl-5-(2-phosphooxyethyl)thiazole => Thiamin monophosphate. 4-Amino-5-hydroxymethyl-2-methylpyrimidine diphosphate + 4-Methyl-5-(2-phosphooxyethyl)thiazole <=> Diphosphate + Thiamin monophosphate (R03223, EC 2.5.1.3). Catalysed by thiamine-phosphate pyrophosphorylase: Srot_1234.

## Further reactions
  Thiamin monophosphate => Thiamine. Thiamin monophosphate + H2O <=> Thiamine + Orthophosphate (R02135, EC 3.1.3.100). Catalysed by ribosome biogenesis GTPase / thiamine phosphate phosphatase: Srot_2200.
  Thiamin diphosphate => Thiamin monophosphate. Thiamin diphosphate + H2O <=> Thiamin monophosphate + Orthophosphate (R00615, EC 3.6.1.-). Catalysed by ribosome biogenesis GTPase / thiamine phosphate phosphatase: Srot_2200.
  Thiamin diphosphate => Thiamin triphosphate. Thiamin diphosphate + ADP <=> Thiamin triphosphate + AMP (R11319, EC 2.7.4.3). Catalysed by adenylate kinase: Srot_2889.
  D-Glyceraldehyde 3-phosphate + Pyruvate => 1-Deoxy-D-xylulose 5-phosphate. Pyruvate + D-Glyceraldehyde 3-phosphate <=> 1-Deoxy-D-xylulose 5-phosphate + CO2 (R05636, EC 2.2.1.7). Catalysed by 1-deoxy-D-xylulose-5-phosphate synthase: Srot_0974.
  [Enzyme]-cysteine + L-Cysteine => [Enzyme]-S-sulfanylcysteine. [Enzyme]-cysteine + L-Cysteine <=> [Enzyme]-S-sulfanylcysteine + L-Alanine (R07460, EC 2.8.1.7). Catalysed by cysteine desulfurase: Srot_1571.

This pathway is Thiamine metabolism - Segniliparus rotundus.
KEGG pathway srt00730
Class: Metabolism > Metabolism of cofactors and vitamins
